A KEGG organism pathway
Organism: Streptomyces caniscabiei (Prokaryotes > Bacteria > Actinomycetota > Streptomyces)
Projected from a reference pathway through KEGG orthologs, so not all of it need apply to this organism.

[Reaction sequence 1]
(1) 3-Phospho-D-glycerate => 3-Phosphonooxypyruvate. 3-Phospho-D-glycerate + NAD+ <=> 3-Phosphonooxypyruvate + NADH + H+ (R01513, EC 1.1.1.95). Catalysed by D-3-phosphoglycerate dehydrogenase / 2-oxoglutarate reductase: IHE65_38975, serA (IHE65_12665), IHE65_28100.
(2) 3-Phosphonooxypyruvate => O-Phospho-L-serine. O-Phospho-L-serine + 2-Oxoglutarate <=> 3-Phosphonooxypyruvate + L-Glutamate (R04173, EC 2.6.1.52). Catalysed by phosphoserine aminotransferase: serC (IHE65_25075).
(3) O-Phospho-L-serine => L-Serine. O-Phospho-L-serine + H2O <=> L-Serine + Orthophosphate (R00582, EC 3.1.3.3). Catalysed by phosphoserine phosphatase: serB (IHE65_35180).

[Reaction sequence 2]
(1) 5-Amino-6-(1-D-ribitylamino)uracil => 5-Amino-5-(4-hydroxybenzyl)-6-(D-ribitylimino)-5,6-dihydrouracil. 5-Amino-6-(1-D-ribitylamino)uracil + L-Tyrosine + S-Adenosyl-L-methionine <=> 5-Amino-5-(4-hydroxybenzyl)-6-(D-ribitylimino)-5,6-dihydrouracil + Iminoglycine + L-Methionine + 5'-Deoxyadenosine (R12161, EC 2.5.1.147). Catalysed by FO synthase: IHE65_25655.
(2) 5-Amino-5-(4-hydroxybenzyl)-6-(D-ribitylimino)-5,6-dihydrouracil => 7,8-Didemethyl-8-hydroxy-5-deazariboflavin. 5-Amino-5-(4-hydroxybenzyl)-6-(D-ribitylimino)-5,6-dihydrouracil + S-Adenosyl-L-methionine <=> 7,8-Didemethyl-8-hydroxy-5-deazariboflavin + Ammonia + L-Methionine + 5'-Deoxyadenosine (R12162, EC 4.3.1.32). Catalysed by FO synthase: IHE65_25655.
(3) New starting compound: (2S)-2-Phospholactate => (2S)-Lactyl-2-diphospho-5'-guanosine. (2S)-2-Phospholactate + GTP <=> (2S)-Lactyl-2-diphospho-5'-guanosine + Diphosphate (R09397, EC 2.7.7.68). Catalysed by 2-phospho-L-lactate/phosphoenolpyruvate guanylyltransferase: cofC (IHE65_12430).
(4) (2S)-Lactyl-2-diphospho-5'-guanosine + 7,8-Didemethyl-8-hydroxy-5-deazariboflavin => Coenzyme F420-0. 7,8-Didemethyl-8-hydroxy-5-deazariboflavin + (2S)-Lactyl-2-diphospho-5'-guanosine <=> Coenzyme F420-0 + GMP (R09398, EC 2.7.8.28). Catalysed by LPPG:FO 2-phospho-L-lactate transferase: cofD (IHE65_27110).
(5) Coenzyme F420-0 => Coenzyme F420-1. Coenzyme F420-0 + GTP + L-Glutamate <=> Coenzyme F420-1 + GDP + Orthophosphate (R09399, EC 6.3.2.31). Catalysed by dehydro coenzyme F420 reductase / coenzyme F420-0:L-glutamate ligase / coenzyme F420-1:gamma-L-glutamate ligase: IHE65_27105.
(6) Coenzyme F420-1 => Coenzyme F420. Coenzyme F420-1 + GTP + L-Glutamate <=> Coenzyme F420 + GDP + Orthophosphate (R09400, EC 6.3.2.34). Catalysed by dehydro coenzyme F420 reductase / coenzyme F420-0:L-glutamate ligase / coenzyme F420-1:gamma-L-glutamate ligase: IHE65_27105.

[Reaction sequence 3 (genes listed for only part of it)]
(1) D-Ribulose 5-phosphate + Formaldehyde => D-arabino-Hex-3-ulose 6-phosphate. Reaction R05338. No gene is listed for this step.
(2) D-arabino-Hex-3-ulose 6-phosphate => D-Fructose 6-phosphate. Reaction R05339. No gene is listed for this step.
(3) D-Fructose 6-phosphate => D-Fructose 1,6-bisphosphate. ATP + D-Fructose 6-phosphate <=> ADP + D-Fructose 1,6-bisphosphate (R00756, EC 2.7.1.11). Catalysed by ATP-dependent phosphofructokinase / diphosphate-dependent phosphofructokinase: IHE65_38440, IHE65_13230, IHE65_33195.
(4) D-Fructose 1,6-bisphosphate <=> D-Glyceraldehyde 3-phosphate. D-Fructose 1,6-bisphosphate <=> Glycerone phosphate + D-Glyceraldehyde 3-phosphate (R01068, EC 4.1.2.13). Catalysed by fructose-bisphosphate aldolase, class II: IHE65_41370, fbaA (IHE65_20100), IHE65_08690.

[Further reactions]
  Glycine => L-Serine. 5,10-Methylenetetrahydrofolate + Glycine + H2O <=> Tetrahydrofolate + L-Serine (R00945, EC 2.1.2.1). Catalysed by glycine hydroxymethyltransferase: IHE65_12890, IHE65_13560, IHE65_16800, IHE65_02295.
  2-Phospho-D-glycerate <=> Phosphoenolpyruvate. 2-Phospho-D-glycerate <=> Phosphoenolpyruvate + H2O (R00658, EC 4.2.1.11). Catalysed by enolase 1/2/3: eno (IHE65_26805), eno (IHE65_38950).
  Phosphoenolpyruvate => Oxaloacetate. Orthophosphate + Oxaloacetate <=> H2O + Phosphoenolpyruvate + CO2 (R00345, EC 4.1.1.31). Catalysed by phosphoenolpyruvate carboxylase: ppc (IHE65_26630).
  Oxaloacetate => (S)-Malate. (S)-Malate + NAD+ <=> Oxaloacetate + NADH + H+ (R00342, EC 1.1.1.37). Catalysed by malate dehydrogenase: IHE65_16830.
  Acetate <=> Acetyl phosphate. ATP + Acetate <=> ADP + Acetyl phosphate (R00315, EC 2.7.2.1). Catalysed by acetate kinase: IHE65_13240.
  Acetyl phosphate <=> Acetyl-CoA. Acetyl-CoA + Orthophosphate <=> CoA + Acetyl phosphate (R00230, EC 2.3.1.8). Catalysed by phosphate acetyltransferase: pta (IHE65_13235).
  Acetate <=> Acetyl-CoA. ATP + Acetate + CoA <=> AMP + Diphosphate + Acetyl-CoA (R00235, EC 6.2.1.1). Catalysed by acetyl-CoA synthetase: IHE65_08630, IHE65_41010, acs (IHE65_19545).
  (2R)-O-Phospho-3-sulfolactate => (2R)-3-Sulfolactate. (2R)-O-Phospho-3-sulfolactate + H2O <=> (2R)-3-Sulfolactate + Orthophosphate (R05789, EC 3.1.3.71). Catalysed by 2-phosphosulfolactate phosphatase: IHE65_02635.
  (2R)-3-Sulfolactate => 3-Sulfopyruvate. (2R)-3-Sulfolactate + NAD+ <=> 3-Sulfopyruvate + NADH + H+ (R07136, EC 1.1.1.37). Catalysed by malate dehydrogenase: IHE65_16830.
  D-Fructose 1,6-bisphosphate => D-Fructose 6-phosphate. D-Fructose 1,6-bisphosphate + H2O <=> D-Fructose 6-phosphate + Orthophosphate (R00762, EC 3.1.3.11). Catalysed by fructose-1,6-bisphosphatase II: glpX (IHE65_15775).
  L-Serine => 5,10-Methylenetetrahydromethanopterin. L-Serine + 5,6,7,8-Tetrahydromethanopterin <=> 5,10-Methylenetetrahydromethanopterin + Glycine + H2O (R09099, EC 2.1.2.1). Catalysed by glycine hydroxymethyltransferase: IHE65_12890, IHE65_13560, IHE65_16800, IHE65_02295.
  2-Phospho-D-glycerate <=> 3-Phospho-D-glycerate (R01518, EC 5.4.2.11). Catalysed by 2,3-bisphosphoglycerate-dependent phosphoglycerate mutase: IHE65_24505.
  Phosphoenolpyruvate => Enolpyruvoyl-2-diphospho-5'-guanosine. Phosphoenolpyruvate + GTP <=> Enolpyruvoyl-2-diphospho-5'-guanosine + Diphosphate (R12646, EC 2.7.7.105). Catalysed by 2-phospho-L-lactate/phosphoenolpyruvate guanylyltransferase: cofC.
  Enolpyruvoyl-2-diphospho-5'-guanosine + 7,8-Didemethyl-8-hydroxy-5-deazariboflavin => Dehydro coenzyme F420-0. Enolpyruvoyl-2-diphospho-5'-guanosine + 7,8-Didemethyl-8-hydroxy-5-deazariboflavin <=> GMP + Dehydro coenzyme F420-0 (R12648, EC 2.7.8.28). Catalysed by LPPG:FO 2-phospho-L-lactate transferase: cofD.
  Dehydro coenzyme F420-0 => Coenzyme F420-0. Coenzyme F420-0 + FMN <=> Dehydro coenzyme F420-0 + Reduced FMN (R12720, EC 1.3.8.17). Catalysed by dehydro coenzyme F420 reductase / coenzyme F420-0:L-glutamate ligase / coenzyme F420-1:gamma-L-glutamate ligase: IHE65_27105.
  Formate => CO2. Formate + NAD+ <=> H+ + CO2 + NADH (R00519, EC 1.17.1.9). Catalysed by formate dehydrogenase subunit gamma: IHE65_35940.
  Pyruvate => Phosphoenolpyruvate. ATP + Pyruvate + H2O <=> AMP + Phosphoenolpyruvate + Orthophosphate (R00199, EC 2.7.9.2). Catalysed by pyruvate, water dikinase: IHE65_01405, IHE65_01410.
  S-(Hydroxymethyl)glutathione => S-Formylglutathione. S-(Hydroxymethyl)glutathione + NAD+ <=> S-Formylglutathione + NADH + H+ (R06983, EC 1.1.1.284). Catalysed by S-(hydroxymethyl)glutathione dehydrogenase / alcohol dehydrogenase: IHE65_31970, IHE65_42410, IHE65_35800.

[Compounds on the reference map, across all species]
CO2; Pyruvate; Acetyl-CoA; Acetate; Oxaloacetate; Glycine; Glyoxylate; Formate; L-Serine; Formaldehyde; Phosphoenolpyruvate; L-Tyrosine; D-Fructose 6-phosphate; Tetrahydrofolate; Glycerone phosphate; D-Glyceraldehyde 3-phosphate; Methanol; 5,10-Methylenetetrahydrofolate; (S)-Malate; Hydroxypyruvate; Glycerone; 3-Phospho-D-glycerate; D-Ribulose 5-phosphate; Methylamine; Acetyl phosphate; D-Xylulose 5-phosphate; CO; D-Glycerate; 2-Oxoadipate; D-Fructose 1,6-bisphosphate; Tyramine; Dimethylamine; Trimethylamine; Sulfoacetaldehyde; 2-Phospho-D-glycerate; Methanofuran; Coenzyme F420; Formylmethanofuran; O-Phospho-L-serine; S-Formylglutathione; N-Methyl-L-glutamate; Reduced coenzyme F420; Trimethylamine N-oxide; 5,6,7,8-Tetrahydromethanopterin; 5-Formyl-5,6,7,8-tetrahydromethanopterin; Methane; 3-Phosphonooxypyruvate; Coenzyme M; 2-(Methylthio)ethanesulfonate; 5,10-Methenyltetrahydromethanopterin; L-Malyl-CoA; 5,10-Methylenetetrahydromethanopterin; 5-Methyl-5,6,7,8-tetrahydromethanopterin; Coenzyme B; 5-Amino-6-(1-D-ribitylamino)uracil; Coenzyme M 7-mercaptoheptanoylthreonine-phosphate heterodisulfide; 3-Sulfopyruvate; D-arabino-Hex-3-ulose 6-phosphate; (2R)-O-Phospho-3-sulfolactate; (2R)-3-Sulfolactate; S-(Hydroxymethyl)glutathione; (R)-(Homo)2-citrate; 2-Oxopimelate; 2-Oxosuberate; 7-Oxoheptanoic acid; 7-Mercaptoheptanoic acid; 7-Mercaptoheptanoylthreonine; (-)-threo-Iso(homo)2-citrate; (R)-(Homo)3-citrate; (-)-threo-Iso(homo)3-citrate; 5-Methyl-H4SPT; Tetrahydrosarcinapterin; Coenzyme F420-3; Coenzyme F420-1; Coenzyme F420-0; 7,8-Didemethyl-8-hydroxy-5-deazariboflavin; (2S)-Lactyl-2-diphospho-5'-guanosine; (2S)-2-Phospholactate; cis-(Homo)2-aconitate; cis-(Homo)3-aconitate; gamma-Glutamyltyramine; (5-Formylfuran-3-yl)methyl phosphate; [5-(Aminomethyl)furan-3-yl]methyl phosphate; [5-(Aminomethyl)furan-3-yl]methyl diphosphate; (4-{4-[2-(gamma-L-Glutamylamino)ethyl]phenoxymethyl}furan-2-yl)methanamine; 5-Amino-5-(4-hydroxybenzyl)-6-(D-ribitylimino)-5,6-dihydrouracil; Dehydro coenzyme F420-0; Enolpyruvoyl-2-diphospho-5'-guanosine

Name of this pathway: Methane metabolism - Streptomyces caniscabiei
KEGG pathway scae00680
Class: Metabolism > Energy metabolism

Methane is metabolized principally by methanotrophs and methanogens in the global carbon cycle. Methanotrophs consume methane as the only source of carbon, while methanogens produce methane as a metabolic byproduct. Methylotrophs, which are microorganisms that can obtain energy for growth by oxidizing one-carbon compounds, such as methanol and methane, are situated between methanotrophs and methanogens. Methanogens can obtain energy for growth by converting a limited number of substrates to methane under anaerobic conditions. Three types of methanogenic pathways are known: CO2 to methane, methanol to methane, and acetate to methane. Methanogens use 2-mercaptoethanesulfonate (CoM; coenzyme M) as the terminal methyl carrier in methanogenesis and have four enzymes for CoM biosynthesis. Coenzyme B-Coenzyme M heterodisulfide reductase (Hdr), requiring for the final reaction steps of methanogenic pathway, is divided into two types: cytoplasmic HdrABC in most methanogens and membrane-bound HdrED in Methanosarcina species. In methanotrophs and methyltrophs methane is oxidized to form formaldehyde, which is at the diverging point for further oxidation to CO2 for energy source and assimilation for biosynthesis. There are three pathways that convert formaldehyde to C2 or C3 compounds: serine pathway, ribulose monophosphate pathway, and xylulose monophosphate pathway. The first two pathways are found in prokaryotes and the third is found in yeast. As a special case of methylotrophs, various amines can be used as carbon sources in trimethylamine metabolism.

[Modules complete in this genome]
  Serine biosynthesis, glycerate-3P => serine (M00020)

[Related pathways]
  Glycolysis / Gluconeogenesis; Pentose phosphate pathway; Glycine, serine and threonine metabolism; Lysine biosynthesis; Glyoxylate and dicarboxylate metabolism; Riboflavin metabolism; Folate biosynthesis; Nitrogen metabolism; Sulfur metabolism
